Pathway: Base excision repair - Burkholderia ambifaria AMMD
KEGG pathway bam03410
Organism: Burkholderia ambifaria AMMD (Prokaryotes > Bacteria > Betaproteobacteria > Burkholderia)
Derived from the reference map by orthology, which does not show that the pathway is active here.
Class: Genetic Information Processing > Replication and repair

Genes:
- Bamb_2366: DNA-(apurinic or apyrimidinic site) lyase [K10773; EC 3.2.2.-, 4.2.99.18]
- Bamb_0434: Uracil-DNA glycosylase [K03648; EC 3.2.2.27]
- Bamb_2857: A/G-specific DNA-adenine glycosylase [K03575; EC 3.2.2.31]
- Bamb_2858: Formamidopyrimidine-DNA glycosylase / DNA-(apurinic or apyrimidinic site) lyase [K10563; EC 3.2.2.23, 4.2.99.18]
- Bamb_2112: HhH-GPD family protein [K01247; EC 3.2.2.21]
- Bamb_3204: DNA-3-methyladenine glycosylase II [K01247; EC 3.2.2.21]
- Bamb_0158: DNA-3-methyladenine glycosylase I [K01246; EC 3.2.2.20]
- Bamb_2075: phage SPO1 DNA polymerase-related protein [K21929; EC 3.2.2.27]
- Bamb_5631: phage SPO1 DNA polymerase-related protein [K21929; EC 3.2.2.27]
- Bamb_2182: Exodeoxyribonuclease III [K01142; EC 3.1.11.2]
- Bamb_3160: exodeoxyribonuclease III Xth [K01142; EC 3.1.11.2]
- Bamb_3243: DNA polymerase I [K02335; EC 2.7.7.7]
- Bamb_2153: exonuclease RecJ [K07462; EC 3.1.-.-]
- Bamb_2057: DNA ligase, NAD-dependent [K01972; EC 6.5.1.2]
